Organism: Acidomonas methanolica NBRC 104435. Proteins placed by automatic annotation (unreviewed entries).

Other members. Genes: Amme_041_044 (A0A023D5F7)

Pathway: S-adenosyl-L-methionine biosynthesis (amino-acid biosynthesis) in Acidomonas methanolica NBRC 104435.
